Bacterial secretion system - Pusillibacter faecalis
KEGG pathway pfaa03070
Organism: Pusillibacter faecalis (Prokaryotes > Bacteria > Clostridia > Pusillibacter)
Projected from a reference pathway through KEGG orthologs, so not all of it need apply to this organism.
Class: Environmental Information Processing > Membrane transport

Gram-negative bacteria secrete a wide range of proteins whose functions include biogenesis of organelles, such as pilli and flagella, nutrient acquisition, virulence, and efflux of drugs and other toxins. Six distinct secretion systems have been shown to mediate protein export through the inner and outer membranes of Gram-negative bacteria. These pathways are highly conserved throughout the Gram-negative bacterial species. In Gram-positive bacteria, secreted proteins are commonly translocated across the single membrane by the Sec pathway or the two-arginine (Tat) pathway.

Genes:
MM59RIKEN_24480: hypothetical protein [K03073]
MM59RIKEN_09450: hypothetical protein [K03075]
MM59RIKEN_09570: preprotein translocase subunit SecY [K03076]
yajC (MM59RIKEN_31700): preprotein translocase subunit YajC [K03210]
MM59RIKEN_14570: hypothetical protein [K03217]
secA (MM59RIKEN_09280): protein translocase subunit SecA [K03070; EC 7.4.2.8]
MM59RIKEN_01670: signal recognition particle-docking protein FtsY [K03110]
MM59RIKEN_24850: signal recognition particle protein [K03106; EC 3.6.5.4]
MM59RIKEN_05970: conjugal transfer protein TraG [K03205; EC 7.4.2.8]
MM59RIKEN_26360: hypothetical protein [K03205; EC 7.4.2.8]
MM59RIKEN_34520: hypothetical protein [K03205; EC 7.4.2.8]
